L-leucine biosynthesis in Ancrocorticia populi

Class: Amino-acid biosynthesis. Proteins placed by automatic annotation (unreviewed entries).

Sub-pathway: L-leucine from 3-methyl-2-oxobutanoate
Step 1 of 4: 2-isopropylmalate synthase (EC 2.3.3.13). Genes: leuA (DD236_06180, A0A2V1K8A8)
  3-methyl-2-oxobutanoate + acetyl-CoA + H2O = (2S)-2-isopropylmalate + CoA + H(+) [RHEA:21524]
Step 2 of 4: 3-isopropylmalate dehydratase (EC 4.2.1.33). Genes: leuC (DD236_04800, A0A2V1K998), leuD (DD236_04805, A0A2V1KG24)
  (2R,3S)-3-isopropylmalate = (2S)-2-isopropylmalate [RHEA:32287]
Step 3 of 4: 3-isopropylmalate dehydrogenase (EC 1.1.1.85). Genes: leuB (DD236_11535, A0A2V1K466)
  (2R,3S)-3-isopropylmalate + NAD(+) = 4-methyl-2-oxopentanoate + CO2 + NADH [RHEA:32271]
Step 4 of 4: branched-chain-amino-acid transaminase (EC 2.6.1.42). Genes: DD236_11540 (A0A2V1K1M6)
  L-valine + 2-oxoglutarate = 3-methyl-2-oxobutanoate + L-glutamate [RHEA:24813]
  L-isoleucine + 2-oxoglutarate = (S)-3-methyl-2-oxopentanoate + L-glutamate [RHEA:24801]
  L-leucine + 2-oxoglutarate = 4-methyl-2-oxopentanoate + L-glutamate [RHEA:18321]
